Biotin biosynthesis in Guillardia theta CCMP2712

Class: Cofactor biosynthesis. Proteins placed by automatic annotation (unreviewed entries).

Other members. Genes: GUITHDRAFT_104403 (L1JP81)
